LPS lipid A biosynthesis in Halarcobacter ebronensis

Class: Bacterial outer membrane biogenesis. Proteins placed by automatic annotation (unreviewed entries).

Member: UDP-N-acetylglucosamine diphosphorylase (EC 2.7.7.23); glucosamine-1-phosphate N-acetyltransferase (EC 2.3.1.157). Genes: glmU (CRV07_07220, A0A4Q1AXG1)
  N-acetyl-alpha-D-glucosamine 1-phosphate + UTP + H(+) = UDP-N-acetyl-alpha-D-glucosamine + diphosphate [RHEA:13509]
  alpha-D-glucosamine 1-phosphate + acetyl-CoA = N-acetyl-alpha-D-glucosamine 1-phosphate + CoA + H(+) [RHEA:13725]
Member: UDP-3-O-(3-hydroxymyristoyl)glucosamine N-acyltransferase (EC 2.3.1.191). Genes: lpxD (CRV07_11680, A0A4Q1ALF4)
  a UDP-3-O-[(3R)-3-hydroxyacyl]-alpha-D-glucosamine + a (3R)-hydroxyacyl-[ACP] = a UDP-2-N,3-O-bis[(3R)-3-hydroxyacyl]-alpha-D-glucosamine + holo-[ACP] + H(+) [RHEA:53836]
